Tricarboxylic acid cycle in Pseudomonas cavernicola

Class: Carbohydrate metabolism. Proteins placed by automatic annotation (unreviewed entries).

Sub-pathway: succinate from succinyl-CoA (ligase route)
Step 1 of 1: succinate--CoA ligase (ADP-forming) (EC 6.2.1.5); succinate--CoA ligase (GDP-forming) (EC 6.2.1.4). Genes: sucD (D3879_16500, A0A418XAY6), sucC (D3879_16505, A0A418XAY7)
  succinate + ATP + CoA = succinyl-CoA + ADP + phosphate [RHEA:17661]
  GTP + succinate + CoA = succinyl-CoA + GDP + phosphate [RHEA:22120]

Sub-pathway: fumarate from succinate (eukaryal route)
Step 1 of 1: succinate dehydrogenase (EC 1.3.5.1). Genes: D3879_16530 (A0A418XB30)
  a quinone + succinate = fumarate + a quinol [RHEA:40523]

Sub-pathway: (S)-malate from fumarate
Step 1 of 1: fumarate hydratase (EC 4.2.1.2). Genes: fumC (D3879_18065, A0A418XBT4)
  (S)-malate = fumarate + H2O [RHEA:12460]

Sub-pathway: oxaloacetate from (S)-malate (quinone route)
Step 1 of 1: malate dehydrogenase (quinone) (EC 1.1.5.4). Genes: mqo (D3879_20625, A0A418XD28)
  (S)-malate + a quinone = a quinol + oxaloacetate [RHEA:46012]

Sub-pathway: isocitrate from oxaloacetate
Step 1 of 2: citrate synthase (unknown stereospecificity) (EC 2.3.3.16); citrate (Si)-synthase (EC 2.3.3.1). Genes: gltA (D3879_16545, A0A418XBH2)
  oxaloacetate + acetyl-CoA + H2O = citrate + CoA + H(+) [RHEA:16845]
Step 1 of 2: citrate synthase (unknown stereospecificity) (EC 2.3.3.16); citrate (Si)-synthase (EC 2.3.3.1); 2-methylcitrate synthase (EC 2.3.3.5). Genes: D3879_21935 (A0A418X7V9), D3879_24475 (A0A418X934)
  oxaloacetate + acetyl-CoA + H2O = citrate + CoA + H(+) [RHEA:16845]
  propanoyl-CoA + oxaloacetate + H2O = (2S,3S)-2-methylcitrate + CoA + H(+) [RHEA:23780]
Step 2 of 2: aconitate hydratase (EC 4.2.1.3). Genes: acnA (D3879_16640, A0A418XB53)
  citrate = D-threo-isocitrate [RHEA:10336]
Step 2 of 2: aconitate hydratase (EC 4.2.1.3); 2-methylisocitrate dehydratase (EC 4.2.1.99). Genes: acnB (D3879_22105, A0A418X817), acnB (D3879_24455, A0A418X927)
  citrate = D-threo-isocitrate [RHEA:10336]
  (2S,3R)-3-hydroxybutane-1,2,3-tricarboxylate = 2-methyl-cis-aconitate + H2O [RHEA:17941]

Not placed at a step:
Other members. Genes: sdhD (D3879_16535, A0A418XB38)
